Organism: Vibrio xiamenensis. Proteins placed by automatic annotation (unreviewed entries).

Sub-pathway: glycolate from 2-phosphoglycolate
Step 1 of 1: phosphoglycolate phosphatase (EC 3.1.3.18). Genes: SAMN04488136_113102 (A0A1G8BJK8)
  2-phosphoglycolate + H2O = glycolate + phosphate [RHEA:14369]

Pathway: glycolate biosynthesis (organic acid metabolism) in Vibrio xiamenensis.
